Protein modification > phosphorylation > protein aspartate phosphatase superfamily
Solanum lycopersicum, MapMan bin assignment (PLAZA 5.0)

Identifier: 18.4.26
Parent bin: Protein modification > phosphorylation
Child terms with annotated genes: Protein modification > phosphorylation > protein aspartate phosphatase superfamily > FCP phosphatase families (18); Protein modification > phosphorylation > protein aspartate phosphatase superfamily > phosphatase (EYA) (1)

Protein modification > phosphorylation > protein aspartate phosphatase superfamily > FCP phosphatase families (18):
LOC101245485 LOC101247564 LOC101250435 LOC101251060 LOC101252994 LOC101254863 LOC101255437 LOC101257552 LOC101257861 LOC101264315 LOC101266384 Solyc01g058590.1 Solyc02g071930.2 Solyc06g069450.4 Solyc07g005450.3 Solyc07g005460.4 Solyc09g008950.1 Solyc12g063050.3

Protein modification > phosphorylation > protein aspartate phosphatase superfamily > phosphatase (EYA) (1):
- LOC101265052 (eyes absent homolog)
